Organism: Pseudorhizobium flavum. Proteins placed by automatic annotation (unreviewed entries).

Member: alpha,alpha-trehalose-phosphate synthase (UDP-forming) (EC 2.4.1.15). Genes: HNQ75_001619 (A0A7W9YYZ5)
  D-glucose 6-phosphate + UDP-alpha-D-glucose = alpha,alpha-trehalose 6-phosphate + UDP + H(+) [RHEA:18889]
Member: trehalose-phosphatase (EC 3.1.3.12). Genes: HNQ75_001620 (A0A7W9YWE4)
  alpha,alpha-trehalose 6-phosphate + H2O = alpha,alpha-trehalose + phosphate [RHEA:23420]
Other members. Genes: HNQ75_000157 (A0A7W9YUD5)

Pathway: trehalose biosynthesis (glycan biosynthesis) in Pseudorhizobium flavum.
